Organism: Olea europaea
Source: MapMan bin assignment (PLAZA 5.0)

Genes assigned to this bin (1):
- Oeu012774.1

MapMan bin: Photosynthesis > photophosphorylation > photosystem II > photosynthetic acclimation > non-photochemical quenching (NPQ) > qE/qZ-type quenching > regulatory protein (YCF10)
Identifier: 1.1.1.5.3.1.6
Parent bin: Photosynthesis > photophosphorylation > photosystem II > photosynthetic acclimation > non-photochemical quenching (NPQ) > qE/qZ-type quenching
